# RNA processing > pre-mRNA splicing > U2-type-intron-specific major spliceosome > U1 small nuclear ribonucleoprotein particle (snRNP) > accessory protein activities

Organism: Zoysia japonica ssp. nagirizaki
Source: MapMan bin assignment (PLAZA 5.0)

RNA processing > pre-mRNA splicing > U2-type-intron-specific major spliceosome > U1 small nuclear ribonucleoprotein particle (snRNP) > accessory protein activities > pre-mRNA splicing factor (RBM25) (1):
Zjn_sc00091.1.g00680.1.am.mkhc

RNA processing > pre-mRNA splicing > U2-type-intron-specific major spliceosome > U1 small nuclear ribonucleoprotein particle (snRNP) > accessory protein activities > pre-mRNA-processing protein (LUC7) (4):
Zjn_sc00001.1.g11580.1.am.mkhc Zjn_sc00014.1.g09790.1.sm.mkhc Zjn_sc00037.1.g02090.1.sm.mkhc Zjn_sc00137.1.g00250.1.sm.mkhc

RNA processing > pre-mRNA splicing > U2-type-intron-specific major spliceosome > U1 small nuclear ribonucleoprotein particle (snRNP) > accessory protein activities > pre-mRNA-processing protein (PRP39) (3):
- Zjn_sc00002.1.g10700.1.am.mkhc
- Zjn_sc00003.1.g08500.1.sm.mkhc
- Zjn_sc00134.1.g00310.1.sm.mkhc

RNA processing > pre-mRNA splicing > U2-type-intron-specific major spliceosome > U1 small nuclear ribonucleoprotein particle (snRNP) > accessory protein activities > pre-mRNA-processing protein (PRP40A/B) (1):
- Zjn_sc00021.1.g00210.1.sm.mkhc

RNA processing > pre-mRNA splicing > U2-type-intron-specific major spliceosome > U1 small nuclear ribonucleoprotein particle (snRNP) > accessory protein activities > pre-mRNA-processing protein (PRP40C) (1):
- Zjn_sc00017.1.g06660.1.sm.mkhc

Identifier: 16.2.1.1.5
Parent bin: RNA processing > pre-mRNA splicing > U2-type-intron-specific major spliceosome > U1 small nuclear ribonucleoprotein particle (snRNP)
Child terms with annotated genes: RNA processing > pre-mRNA splicing > U2-type-intron-specific major spliceosome > U1 small nuclear ribonucleoprotein particle (snRNP) > accessory protein activities > pre-mRNA splicing factor (RBM25) (1); RNA processing > pre-mRNA splicing > U2-type-intron-specific major spliceosome > U1 small nuclear ribonucleoprotein particle (snRNP) > accessory protein activities > pre-mRNA-processing protein (LUC7) (4); RNA processing > pre-mRNA splicing > U2-type-intron-specific major spliceosome > U1 small nuclear ribonucleoprotein particle (snRNP) > accessory protein activities > pre-mRNA-processing protein (PRP39) (3); RNA processing > pre-mRNA splicing > U2-type-intron-specific major spliceosome > U1 small nuclear ribonucleoprotein particle (snRNP) > accessory protein activities > pre-mRNA-processing protein (PRP40A/B) (1); RNA processing > pre-mRNA splicing > U2-type-intron-specific major spliceosome > U1 small nuclear ribonucleoprotein particle (snRNP) > accessory protein activities > pre-mRNA-processing protein (PRP40C) (1)
